One subsystem of EMBL GEMs Desulfitobacterium dehalogenans ATCC 51507, a genome-scale metabolic model of Desulfitobacterium dehalogenans ATCC 51507: 123 reactions and 12 genes.
The model file names no subsystems; reactions are grouped by the subsystem or pathway that their identifiers have in BiGG, VMH, KEGG or MetaCyc, so a group may be only a fragment of its pathway.

1. Acyl-(acyl carrier protein):phosphate acyltransferase (C12:0)
   Dodecanoyl-ACP (n-C12:0ACP) + H+ + Phosphate -> Acyl carrier protein + Dodecanoly-phosphate (n-C12:0)  (cytosol)
   Genes: WP_014795050.1

2. Acyl-phosphate:glycerol-3-phosphate acyltransferase (C12:0)
   Dodecanoly-phosphate (n-C12:0) + Glycerol 3-phosphate -> 1-dodecanoyl-sn-glycerol 3-phosphate + H+ + Phosphate  (cytosol)
   Genes: WP_014794610.1

3. 1-tetradecanoyl-sn-glycerol 3-phosphate O-acyltransferase (n-C12:0), EC 2.3.1.51
   1-dodecanoyl-sn-glycerol 3-phosphate + Dodecanoyl-ACP (n-C12:0ACP) -> Acyl carrier protein + 1,2-didodecanoyl-sn-glycerol 3-phosphate  (cytosol)

4. CDP-diacylglycerol synthetase (n-C12:0), EC 2.7.7.41
   CTP + H+ + 1,2-didodecanoyl-sn-glycerol 3-phosphate -> CDP-1,2-didodecanoylglycerol + Diphosphate  (cytosol)
   Genes: WP_014794855.1 or WP_014794876.1

5. Phosphatidylglycerol synthase (n-C12:0), EC 2.7.8.5
   CDP-1,2-didodecanoylglycerol + Glycerol 3-phosphate -> CMP + H+ + Phosphatidylglycerophosphate (didodecanoyl, n-C12:0)  (cytosol)
   Genes: WP_014794394.1

6. Phosphatidylglycerol phosphate phosphatase (n-C14:0), EC 3.1.3.27
   H2O + Phosphatidylglycerophosphate (didodecanoyl, n-C12:0) -> Phosphatidylglycerol (didodecanoyl, n-C12:0) + Phosphate  (cytosol)

7. Phosphatidylserine syntase (n-C12:0), EC 2.7.8.8
   CDP-1,2-didodecanoylglycerol + L-Serine -> CMP + H+ + Phosphatidylserine (didodecanoyl, n-C12:0)  (cytosol)
   Genes: WP_014794310.1

8. Phosphatidylserine decarboxylase (n-C12:0), EC 4.1.1.65
   H+ + Phosphatidylserine (didodecanoyl, n-C12:0) -> CO2 + Phosphatidylethanolamine (didodecanoyl, n-C12:0)  (cytosol)
   Genes: WP_014794755.1

9. Phosphatidate phosphatase (n-C12:0)
   H2O + 1,2-didodecanoyl-sn-glycerol 3-phosphate -> 1,2-Diacyl-sn-glycerol (didodecanoyl, n-C12:0) + Phosphate  (cytosol)

10. Diacylglycerol kinase (n-C12:0)
   1,2-Diacyl-sn-glycerol (didodecanoyl, n-C12:0) + ATP -> ADP + H+ + 1,2-didodecanoyl-sn-glycerol 3-phosphate  (cytosol)
   Genes: WP_014792680.1 or WP_014795389.1

11. Acyl-(acyl carrier protein):phosphate acyltransferase (C14:0)
   H+ + Myristoyl-ACP (n-C14:0ACP) + Phosphate -> Acyl carrier protein + Tetradecanoyl-phosphate (n-C14:0)  (cytosol)
   Genes: WP_014795050.1

12. Acyl-phosphate:glycerol-3-phosphate acyltransferase (C14:0)
   Glycerol 3-phosphate + Tetradecanoyl-phosphate (n-C14:0) -> 1-tetradecanoyl-sn-glycerol 3-phosphate + H+ + Phosphate  (cytosol)
   Genes: WP_014794610.1

13. 1-tetradecanoyl-sn-glycerol 3-phosphate O-acyltransferase (n-C14:0), EC 2.3.1.51
   1-tetradecanoyl-sn-glycerol 3-phosphate + Myristoyl-ACP (n-C14:0ACP) -> Acyl carrier protein + 1,2-ditetradecanoyl-sn-glycerol 3-phosphate  (cytosol)

14. CDP-diacylglycerol synthetase (n-C14:0), EC 2.7.7.41
   CTP + H+ + 1,2-ditetradecanoyl-sn-glycerol 3-phosphate -> CDP-1,2-ditetradecanoylglycerol + Diphosphate  (cytosol)
   Genes: WP_014794855.1 or WP_014794876.1

15. Phosphatidylglycerol synthase (n-C14:0)
   CDP-1,2-ditetradecanoylglycerol + Glycerol 3-phosphate -> CMP + H+ + Phosphatidylglycerophosphate (ditetradecanoyl, n-C14:0)  (cytosol)
   Genes: WP_014794394.1

16. Phosphatidylglycerol phosphate phosphatase (n-C14:0)
   H2O + Phosphatidylglycerophosphate (ditetradecanoyl, n-C14:0) -> Phosphatidylglycerol (ditetradecanoyl, n-C14:0) + Phosphate  (cytosol)

17. Phosphatidylserine syntase (n-C14:0)
   CDP-1,2-ditetradecanoylglycerol + L-Serine -> CMP + H+ + Phosphatidylserine (ditetradecanoyl, n-C14:0)  (cytosol)
   Genes: WP_014794310.1

18. Phosphatidylserine decarboxylase (n-C14:0)
   H+ + Phosphatidylserine (ditetradecanoyl, n-C14:0) -> CO2 + Phosphatidylethanolamine (ditetradecanoyl, n-C14:0)  (cytosol)
   Genes: WP_014794755.1

19. Phosphatidate phosphatase (n-C14:0)
   H2O + 1,2-ditetradecanoyl-sn-glycerol 3-phosphate -> 1,2-Diacyl-sn-glycerol (ditetradecanoyl, n-C14:0) + Phosphate  (cytosol)

20. Diacylglycerol kinase (n-C14:0)
   1,2-Diacyl-sn-glycerol (ditetradecanoyl, n-C14:0) + ATP -> ADP + H+ + 1,2-ditetradecanoyl-sn-glycerol 3-phosphate  (cytosol)
   Genes: WP_014792680.1 or WP_014795389.1

21. Acyl-(acyl carrier protein):phosphate acyltransferase (C14:1)
   H+ + Phosphate + Cis-tetradec-7-enoyl-[acyl-carrier protein] (n-C14:1) -> Acyl carrier protein + Tetradecanoyl-phosphate (n-C14:1)  (cytosol)
   Genes: WP_014795050.1

22. Acyl-phosphate:glycerol-3-phosphate acyltransferase (C14:1)
   Glycerol 3-phosphate + Tetradecanoyl-phosphate (n-C14:1) -> 1-tetradec-7-enoyl-sn-glycerol 3-phosphate + H+ + Phosphate  (cytosol)
   Genes: WP_014794610.1

23. 1-tetradec-7-enoyl-sn-glycerol 3-phosphate O-acyltransferase (n-C14:1), EC 2.3.1.51
   1-tetradec-7-enoyl-sn-glycerol 3-phosphate + Cis-tetradec-7-enoyl-[acyl-carrier protein] (n-C14:1) -> Acyl carrier protein + 1,2-ditetradec-7-enoyl-sn-glycerol 3-phosphate  (cytosol)

24. CDP-diacylglycerol synthetase (n-C14:1), EC 2.7.7.41
   CTP + H+ + 1,2-ditetradec-7-enoyl-sn-glycerol 3-phosphate -> CDP-1,2-ditetradec-7-enoylglycerol + Diphosphate  (cytosol)
   Genes: WP_014794876.1

25. Phosphatidylglycerol synthase (n-C14:1)
   CDP-1,2-ditetradec-7-enoylglycerol + Glycerol 3-phosphate -> CMP + H+ + Phosphatidylglycerophosphate (ditetradec-7-enoyl, n-C14:1)  (cytosol)

26. Phosphatidylglycerol phosphate phosphatase (n-C14:1)
   H2O + Phosphatidylglycerophosphate (ditetradec-7-enoyl, n-C14:1) -> Phosphatidylglycerol (ditetradec-7-enoyl, n-C14:1) + Phosphate  (cytosol)

27. Phosphatidylserine syntase (n-C14:1)
   CDP-1,2-ditetradec-7-enoylglycerol + L-Serine -> CMP + H+ + Phosphatidylserine (ditetradec-7-enoyl, n-C14:1)  (cytosol)
   Genes: WP_014794310.1

28. Phosphatidylserine decarboxylase (n-C14:1)
   H+ + Phosphatidylserine (ditetradec-7-enoyl, n-C14:1) -> CO2 + Phosphatidylethanolamine (ditetradec-7-enoyl, n-C14:1)  (cytosol)

29. Acyl-(acyl carrier protein):phosphate acyltransferase (C16:0)
   H+ + Palmitoyl-ACP (n-C16:0ACP) + Phosphate -> Acyl carrier protein + Hexadecanoyl-phosphate (n-C16:0)  (cytosol)
   Genes: WP_014795050.1

30. Acyl-phosphate:glycerol-3-phosphate acyltransferase (C16:0)
   Glycerol 3-phosphate + Hexadecanoyl-phosphate (n-C16:0) -> 1-hexadecanoyl-sn-glycerol 3-phosphate + H+ + Phosphate  (cytosol)
   Genes: WP_014794610.1

31. 1-hexadecanoyl-sn-glycerol 3-phosphate O-acyltransferase (n-C16:0), EC 2.3.1.51
   1-hexadecanoyl-sn-glycerol 3-phosphate + Palmitoyl-ACP (n-C16:0ACP) -> Acyl carrier protein + 1,2-dihexadecanoyl-sn-glycerol 3-phosphate  (cytosol)
   Genes: WP_014794616.1

32. CDP-diacylglycerol synthetase (n-C16:0), EC 2.7.7.41
   CTP + H+ + 1,2-dihexadecanoyl-sn-glycerol 3-phosphate -> CDP-1,2-dihexadecanoylglycerol + Diphosphate  (cytosol)
   Genes: WP_014794855.1 or WP_014794876.1

33. Phosphatidylglycerol synthase (n-C16:0), EC 2.7.8.5
   CDP-1,2-dihexadecanoylglycerol + Glycerol 3-phosphate -> CMP + H+ + Phosphatidylglycerophosphate (dihexadecanoyl, n-C16:0)  (cytosol)
   Genes: WP_014794394.1

34. Phosphatidylglycerol phosphate phosphatase (n-C16:0), EC 3.1.3.27
   H2O + Phosphatidylglycerophosphate (dihexadecanoyl, n-C16:0) -> Phosphatidylglycerol (dihexadecanoyl, n-C16:0) + Phosphate  (cytosol)

35. Phosphatidylserine syntase (n-C16:0), EC 2.7.8.8
   CDP-1,2-dihexadecanoylglycerol + L-Serine -> CMP + H+ + Phosphatidylserine (dihexadecanoyl, n-C16:0)  (cytosol)
   Genes: WP_014794310.1

36. Phosphatidylserine decarboxylase (n-C16:0), EC 4.1.1.65
   H+ + Phosphatidylserine (dihexadecanoyl, n-C16:0) -> CO2 + Phosphatidylethanolamine (dihexadecanoyl, n-C16:0)  (cytosol)
   Genes: WP_014794755.1

37. Phosphatidate phosphatase (n-C16:0), EC 3.1.3.4
   H2O + 1,2-dihexadecanoyl-sn-glycerol 3-phosphate -> 1,2-Diacyl-sn-glycerol (dihexadecanoyl, n-C16:0) + Phosphate  (cytosol)

38. Diacylglycerol kinase (n-C16:0), EC 2.7.1.107
   1,2-Diacyl-sn-glycerol (dihexadecanoyl, n-C16:0) + ATP -> ADP + H+ + 1,2-dihexadecanoyl-sn-glycerol 3-phosphate  (cytosol)
   Genes: WP_014792680.1 or WP_014795389.1

39. Acyl-(acyl carrier protein):phosphate acyltransferase (C16:1)
   H+ + Cis-hexadec-9-enoyl-[acyl-carrier protein] (n-C16:1) + Phosphate -> Acyl carrier protein + Hexadecanoyl-phosphate (n-C16:1)  (cytosol)
   Genes: WP_014795050.1

40. Acyl-phosphate:glycerol-3-phosphate acyltransferase (C16:1)
   Glycerol 3-phosphate + Hexadecanoyl-phosphate (n-C16:1) -> 1-hexadec-9-enoyl-sn-glycerol 3-phosphate + H+ + Phosphate  (cytosol)
   Genes: WP_014794610.1

41. 1-hexadec-7-enoyl-sn-glycerol 3-phosphate O-acyltransferase (n-C16:1), EC 2.3.1.51
   1-hexadec-9-enoyl-sn-glycerol 3-phosphate + Cis-hexadec-9-enoyl-[acyl-carrier protein] (n-C16:1) -> Acyl carrier protein + 1,2-dihexadec-9-enoyl-sn-glycerol 3-phosphate  (cytosol)
   Genes: WP_014794616.1

42. CDP-diacylglycerol synthetase (n-C16:1), EC 2.7.7.41
   CTP + H+ + 1,2-dihexadec-9-enoyl-sn-glycerol 3-phosphate -> CDP-1,2-dihexadec-9-enoylglycerol + Diphosphate  (cytosol)
   Genes: WP_014794855.1 or WP_014794876.1

43. Phosphatidylglycerol synthase (n-C16:1), EC 2.7.8.5
   CDP-1,2-dihexadec-9-enoylglycerol + Glycerol 3-phosphate -> CMP + H+ + Phosphatidylglycerophosphate (dihexadec-9-enoyl, n-C16:1)  (cytosol)
   Genes: WP_014794394.1

44. Phosphatidylglycerol phosphate phosphatase (n-C16:1), EC 3.1.3.27
   H2O + Phosphatidylglycerophosphate (dihexadec-9-enoyl, n-C16:1) -> Phosphatidylglycerol (dihexadec-9-enoyl, n-C16:1) + Phosphate  (cytosol)

45. Phosphatidylserine syntase (n-C16:1), EC 2.7.8.8
   CDP-1,2-dihexadec-9-enoylglycerol + L-Serine -> CMP + H+ + Phosphatidylserine (dihexadec-9-enoyl, n-C16:1)  (cytosol)
   Genes: WP_014794310.1

46. Phosphatidylserine decarboxylase (n-C16:1), EC 4.1.1.65
   H+ + Phosphatidylserine (dihexadec-9-enoyl, n-C16:1) -> CO2 + Phosphatidylethanolamine (dihexadec-9enoyl, n-C16:1)  (cytosol)
   Genes: WP_014794755.1

47. Acyl-(acyl carrier protein):phosphate acyltransferase (C18:0)
   H+ + Octadecanoyl-ACP (n-C18:0ACP) + Phosphate -> Acyl carrier protein + Octadecanoyl-phosphate (n-C18:0)  (cytosol)
   Genes: WP_014795050.1

48. Acyl-phosphate:glycerol-3-phosphate acyltransferase (C18:0)
   Glycerol 3-phosphate + Octadecanoyl-phosphate (n-C18:0) -> 1-octadecanoyl-sn-glycerol 3-phosphate + H+ + Phosphate  (cytosol)
   Genes: WP_014794610.1

49. 1-octadecanoyl-sn-glycerol 3-phosphate O-acyltransferase (n-C18:0), EC 2.3.1.51
   1-octadecanoyl-sn-glycerol 3-phosphate + Octadecanoyl-ACP (n-C18:0ACP) -> Acyl carrier protein + 1,2-dioctadecanoyl-sn-glycerol 3-phosphate  (cytosol)
   Genes: WP_014794616.1

50. CDP-diacylglycerol synthetase (n-C18:0), EC 2.7.7.41
   CTP + H+ + 1,2-dioctadecanoyl-sn-glycerol 3-phosphate -> CDP-1,2-dioctadecanoylglycerol + Diphosphate  (cytosol)
   Genes: WP_014794855.1 or WP_014794876.1

51. Phosphatidylglycerol synthase (n-C18:0), EC 2.7.8.5
   CDP-1,2-dioctadecanoylglycerol + Glycerol 3-phosphate -> CMP + H+ + Phosphatidylglycerophosphate (dioctadecanoyl, n-C18:0)  (cytosol)
   Genes: WP_014794394.1

52. Phosphatidylglycerol phosphate phosphatase (n-C18:0), EC 3.1.3.27
   H2O + Phosphatidylglycerophosphate (dioctadecanoyl, n-C18:0) -> Phosphatidylglycerol (dioctadecanoyl, n-C18:0) + Phosphate  (cytosol)

53. Phosphatidylserine syntase (n-C18:0), EC 2.7.8.8
   CDP-1,2-dioctadecanoylglycerol + L-Serine -> CMP + H+ + Phosphatidylserine (dioctadecanoyl, n-C18:0)  (cytosol)
   Genes: WP_014794310.1

54. Phosphatidylserine decarboxylase (n-C18:0), EC 4.1.1.65
   H+ + Phosphatidylserine (dioctadecanoyl, n-C18:0) -> CO2 + Phosphatidylethanolamine (dioctadecanoyl, n-C18:0)  (cytosol)
   Genes: WP_014794755.1

55. Phosphatidate phosphatase (n-C18:0)
   H2O + 1,2-dioctadecanoyl-sn-glycerol 3-phosphate -> 1,2-Diacyl-sn-glycerol (dioctadecanoyl, n-C18:0) + Phosphate  (cytosol)

56. Diacylglycerol kinase (n-C18:0)
   1,2-Diacyl-sn-glycerol (dioctadecanoyl, n-C18:0) + ATP -> ADP + H+ + 1,2-dioctadecanoyl-sn-glycerol 3-phosphate  (cytosol)
   Genes: WP_014792680.1 or WP_014795389.1

57. Acyl-(acyl carrier protein):phosphate acyltransferase (C18:1)
   H+ + Cis-octadec-11-enoyl-[acyl-carrier protein] (n-C18:1) + Phosphate -> Acyl carrier protein + Octadecanoyl-phosphate (n-C18:1)  (cytosol)
   Genes: WP_014795050.1

58. Acyl-phosphate:glycerol-3-phosphate acyltransferase (C18:1)
   Glycerol 3-phosphate + Octadecanoyl-phosphate (n-C18:1) -> 1-octadec-11-enoyl-sn-glycerol 3-phosphate + H+ + Phosphate  (cytosol)
   Genes: WP_014794610.1

59. 1-octadec-7-enoyl-sn-glycerol 3-phosphate O-acyltransferase (n-C18:1), EC 2.3.1.51
   1-octadec-11-enoyl-sn-glycerol 3-phosphate + Cis-octadec-11-enoyl-[acyl-carrier protein] (n-C18:1) -> Acyl carrier protein + 1,2-dioctadec-11-enoyl-sn-glycerol 3-phosphate  (cytosol)
   Genes: WP_014794616.1

60. CDP-diacylglycerol synthetase (n-C18:1), EC 2.7.7.41
   CTP + H+ + 1,2-dioctadec-11-enoyl-sn-glycerol 3-phosphate -> CDP-1,2-dioctadec-11-enoylglycerol + Diphosphate  (cytosol)
   Genes: WP_014794855.1 or WP_014794876.1

61. Phosphatidylglycerol synthase (n-C18:1), EC 2.7.8.5
   CDP-1,2-dioctadec-11-enoylglycerol + Glycerol 3-phosphate -> CMP + H+ + Phosphatidylglycerophosphate (dioctadec-11-enoyl, n-C18:1)  (cytosol)
   Genes: WP_014794394.1

62. Phosphatidylglycerol phosphate phosphatase (n-C18:1), EC 3.1.3.27
   H2O + Phosphatidylglycerophosphate (dioctadec-11-enoyl, n-C18:1) -> Phosphatidylglycerol (dioctadec-11-enoyl, n-C18:1) + Phosphate  (cytosol)

63. Phosphatidylserine syntase (n-C18:1), EC 2.7.8.8
   CDP-1,2-dioctadec-11-enoylglycerol + L-Serine -> CMP + H+ + Phosphatidylserine (dioctadec-11-enoyl, n-C18:1)  (cytosol)
   Genes: WP_014794310.1

64. Phosphatidylserine decarboxylase (n-C18:1), EC 4.1.1.65
   H+ + Phosphatidylserine (dioctadec-11-enoyl, n-C18:1) -> CO2 + Phosphatidylethanolamine (dioctadec-11-enoyl, n-C18:1)  (cytosol)
   Genes: WP_014794755.1

65. Phosphatidate phosphatase (n-C18:1)
   H2O + 1,2-dioctadec-11-enoyl-sn-glycerol 3-phosphate -> 1,2-Diacyl-sn-glycerol (dioctadec-11-enoyl, n-C18:1) + Phosphate  (cytosol)

66. Diacylglycerol kinase (n-C18:1)
   1,2-Diacyl-sn-glycerol (dioctadec-11-enoyl, n-C18:1) + ATP -> ADP + H+ + 1,2-dioctadec-11-enoyl-sn-glycerol 3-phosphate  (cytosol)
   Genes: WP_014792680.1 or WP_014795389.1

67. Glycerol-3-phosphate acyltransferase (C12:0), EC 2.3.1.15
   Dodecanoyl-ACP (n-C12:0ACP) + Glycerol 3-phosphate -> 1-dodecanoyl-sn-glycerol 3-phosphate + Acyl carrier protein  (cytosol)
   Genes: WP_014795050.1

68. Glycerol-3-phosphate acyltransferase (C14:0), EC 2.3.1.15
   Glycerol 3-phosphate + Myristoyl-ACP (n-C14:0ACP) -> 1-tetradecanoyl-sn-glycerol 3-phosphate + Acyl carrier protein  (cytosol)
   Genes: WP_014795050.1

69. Glycerol-3-phosphate acyltransferase (C16:0), EC 2.3.1.15
   Glycerol 3-phosphate + Palmitoyl-ACP (n-C16:0ACP) -> 1-hexadecanoyl-sn-glycerol 3-phosphate + Acyl carrier protein  (cytosol)
   Genes: WP_014795050.1

70. Glycerol-3-phosphate acyltransferase (C16:1), EC 2.3.1.15
   Glycerol 3-phosphate + Cis-hexadec-9-enoyl-[acyl-carrier protein] (n-C16:1) -> 1-hexadec-9-enoyl-sn-glycerol 3-phosphate + Acyl carrier protein  (cytosol)
   Genes: WP_014795050.1

71. Glycerol-3-phosphate acyltransferase (C18:0), EC 2.3.1.15
   Glycerol 3-phosphate + Octadecanoyl-ACP (n-C18:0ACP) -> 1-octadecanoyl-sn-glycerol 3-phosphate + Acyl carrier protein  (cytosol)
   Genes: WP_014795050.1

72. Glycerol-3-phosphate acyltransferase (C18:1), EC 2.3.1.15
   Glycerol 3-phosphate + Cis-octadec-11-enoyl-[acyl-carrier protein] (n-C18:1) -> 1-octadec-11-enoyl-sn-glycerol 3-phosphate + Acyl carrier protein  (cytosol)
   Genes: WP_014795050.1

73. Glycerol-3-phosphate dehydrogenase (NAD), EC 1.1.1.94
   Glycerol 3-phosphate + NAD+ <-> Dihydroxyacetone phosphate + H+ + NADH  (cytosol)
   Genes: WP_014794609.1

74. Phosphatidylglycerol phosphate phosphatase (periplasm, n-C14:0), EC 3.1.3.27
   H2O + Phosphatidylglycerophosphate (didodecanoyl, n-C12:0) -> Phosphatidylglycerol (didodecanoyl, n-C12:0) + Phosphate  (periplasm)

75. Phospholipase A2 (phosphatidylglycerol, n-C12:0) (periplasm)
   H2O + Phosphatidylglycerol (didodecanoyl, n-C12:0) -> 1-Acyl-sn-glycero-3-phosphoglycerol (n-C12:0) + Dodecanoate (n-C12:0) + H+  (periplasm)

76. Lysophospholipase L1 (2-acylglycerophosphoglycerol, n-C12:0) (periplasm)
   1-Acyl-sn-glycero-3-phosphoglycerol (n-C12:0) + H2O -> Dodecanoate (n-C12:0) + Glycerophosphoglycerol + H+  (periplasm)
   Genes: WP_014795531.1

77. Glycerophosphodiester phosphodiesterase (Glycerophosphoglycerol), EC 3.1.4.46
   Glycerophosphoglycerol + H2O -> Glycerol + Glycerol 3-phosphate + H+  (periplasm)

78. Phosphatidylglycerol phosphate phosphatase (periplasm, n-C14:0)
   H2O + Phosphatidylglycerophosphate (ditetradecanoyl, n-C14:0) -> Phosphatidylglycerol (ditetradecanoyl, n-C14:0) + Phosphate  (periplasm)

79. Phospholipase A2 (phosphatidylglycerol, n-C14:0) (periplasm)
   H2O + Phosphatidylglycerol (ditetradecanoyl, n-C14:0) -> 1-Acyl-sn-glycero-3-phosphoglycerol (n-C14:0) + H+ + Tetradecanoate (n-C14:0)  (periplasm)

80. Lysophospholipase L1 (2-acylglycerophosphoglycerol, n-C14:0) (periplasm)
   1-Acyl-sn-glycero-3-phosphoglycerol (n-C14:0) + H2O -> Glycerophosphoglycerol + H+ + Tetradecanoate (n-C14:0)  (periplasm)
   Genes: WP_014795531.1

81. Phosphatidylglycerol phosphate phosphatase (periplasm, n-C14:1)
   H2O + Phosphatidylglycerophosphate (ditetradec-7-enoyl, n-C14:1) -> Phosphatidylglycerol (ditetradec-7-enoyl, n-C14:1) + Phosphate  (periplasm)

82. Phospholipase A2 (phosphatidylglycerol, n-C14:1) (periplasm)
   H2O + Phosphatidylglycerol (ditetradec-7-enoyl, n-C14:1) -> 1-Acyl-sn-glycero-3-phosphoglycerol (n-C14:1) + H+ + Tetradecenoate (n-C14:1)  (periplasm)

83. Lysophospholipase L1 (2-acylglycerophosphoglycerol, n-C14:1) (periplasm)
   1-Acyl-sn-glycero-3-phosphoglycerol (n-C14:1) + H2O -> Glycerophosphoglycerol + H+ + Tetradecenoate (n-C14:1)  (periplasm)
   Genes: WP_014795531.1

84. Phosphatidylglycerol phosphate phosphatase (periplasm, n-C16:0), EC 3.1.3.27
   H2O + Phosphatidylglycerophosphate (dihexadecanoyl, n-C16:0) -> Phosphatidylglycerol (dihexadecanoyl, n-C16:0) + Phosphate  (periplasm)

85. Phospholipase A2 (phosphatidylglycerol, n-C16:0) (periplasm)
   H2O + Phosphatidylglycerol (dihexadecanoyl, n-C16:0) -> 1-Acyl-sn-glycero-3-phosphoglycerol (n-C16:0) + H+ + Hexadecanoate (n-C16:0)  (periplasm)

86. Lysophospholipase L1 (2-acylglycerophosphoglycerol, n-C16:0) (periplasm)
   1-Acyl-sn-glycero-3-phosphoglycerol (n-C16:0) + H2O -> Glycerophosphoglycerol + H+ + Hexadecanoate (n-C16:0)  (periplasm)
   Genes: WP_014795531.1

87. Phosphatidylglycerol phosphate phosphatase (periplasm, n-C16:1), EC 3.1.3.27
   H2O + Phosphatidylglycerophosphate (dihexadec-9-enoyl, n-C16:1) -> Phosphatidylglycerol (dihexadec-9-enoyl, n-C16:1) + Phosphate  (periplasm)

88. Phospholipase A2 (phosphatidylglycerol, n-C16:1) (periplasm)
   H2O + Phosphatidylglycerol (dihexadec-9-enoyl, n-C16:1) -> 1-Acyl-sn-glycero-3-phosphoglycerol (n-C16:1) + H+ + Hexadecenoate (n-C16:1)  (periplasm)

89. Lysophospholipase L1 (2-acylglycerophosphoglycerol, n-C16:1) (periplasm)
   1-Acyl-sn-glycero-3-phosphoglycerol (n-C16:1) + H2O -> Glycerophosphoglycerol + H+ + Hexadecenoate (n-C16:1)  (periplasm)
   Genes: WP_014795531.1

90. Phosphatidylglycerol phosphate phosphatase (periplasm, n-C18:0), EC 3.1.3.27
   H2O + Phosphatidylglycerophosphate (dioctadecanoyl, n-C18:0) -> Phosphatidylglycerol (dioctadecanoyl, n-C18:0) + Phosphate  (periplasm)

91. Phospholipase A2 (phosphatidylglycerol, n-C18:0) (periplasm)
   H2O + Phosphatidylglycerol (dioctadecanoyl, n-C18:0) -> 1-Acyl-sn-glycero-3-phosphoglycerol (n-C18:0) + H+ + Octadecanoate (n-C18:0)  (periplasm)

92. Lysophospholipase L1 (2-acylglycerophosphoglycerol, n-C18:0) (periplasm)
   1-Acyl-sn-glycero-3-phosphoglycerol (n-C18:0) + H2O -> Glycerophosphoglycerol + H+ + Octadecanoate (n-C18:0)  (periplasm)
   Genes: WP_014795531.1

93. Phosphatidylglycerol phosphate phosphatase (periplasm, n-C18:1), EC 3.1.3.27
   H2O + Phosphatidylglycerophosphate (dioctadec-11-enoyl, n-C18:1) -> Phosphatidylglycerol (dioctadec-11-enoyl, n-C18:1) + Phosphate  (periplasm)

94. Phospholipase A2 (phosphatidylglycerol, n-C18:1) (periplasm)
   H2O + Phosphatidylglycerol (dioctadec-11-enoyl, n-C18:1) -> 1-Acyl-sn-glycero-3-phosphoglycerol (n-C18:1) + H+ + Octadecenoate (n-C18:1)  (periplasm)

95. Lysophospholipase L1 (2-acylglycerophosphoglycerol, n-C18:1) (periplasm)
   1-Acyl-sn-glycero-3-phosphoglycerol (n-C18:1) + H2O -> Glycerophosphoglycerol + H+ + Octadecenoate (n-C18:1)  (periplasm)
   Genes: WP_014795531.1

96. Phospholipase A2 (phosphatidate, n-C12:0) (periplasm), EC 3.1.1.4
   H2O + 1,2-didodecanoyl-sn-glycerol 3-phosphate -> 1-dodecanoyl-sn-glycerol 3-phosphate + Dodecanoate (n-C12:0) + H+  (periplasm)

97. Lysophospholipase L1 (2-acylglycerophosphotidate, n-C12:0) (periplasm), EC 3.1.1.5
   1-dodecanoyl-sn-glycerol 3-phosphate + H2O -> Dodecanoate (n-C12:0) + Glycerol 3-phosphate + H+  (periplasm)
   Genes: WP_014795531.1

98. Phospholipase A2 (phosphatidate, n-C14:0) (periplasm), EC 3.1.1.4
   H2O + 1,2-ditetradecanoyl-sn-glycerol 3-phosphate -> 1-tetradecanoyl-sn-glycerol 3-phosphate + H+ + Tetradecanoate (n-C14:0)  (periplasm)

99. Lysophospholipase L1 (2-acylglycerophosphotidate, n-C14:0) (periplasm), EC 3.1.1.5
   1-tetradecanoyl-sn-glycerol 3-phosphate + H2O -> Glycerol 3-phosphate + H+ + Tetradecanoate (n-C14:0)  (periplasm)
   Genes: WP_014795531.1

100. Phospholipase A2 (phosphatidate, n-C14:1) (periplasm), EC 3.1.1.4
   H2O + 1,2-ditetradec-7-enoyl-sn-glycerol 3-phosphate -> 1-tetradec-7-enoyl-sn-glycerol 3-phosphate + H+ + Tetradecenoate (n-C14:1)  (periplasm)

101. Lysophospholipase L1 (2-acylglycerophosphotidate, n-C14:1) (periplasm), EC 3.1.1.5
   1-tetradec-7-enoyl-sn-glycerol 3-phosphate + H2O -> Glycerol 3-phosphate + H+ + Tetradecenoate (n-C14:1)  (periplasm)
   Genes: WP_014795531.1

102. Phospholipase A2 (phosphatidate, n-C16:0) (periplasm), EC 3.1.1.4
   H2O + 1,2-dihexadecanoyl-sn-glycerol 3-phosphate -> 1-hexadecanoyl-sn-glycerol 3-phosphate + H+ + Hexadecanoate (n-C16:0)  (periplasm)

103. Lysophospholipase L1 (2-acylglycerophosphotidate, n-C16:0) (periplasm), EC 3.1.1.5
   1-hexadecanoyl-sn-glycerol 3-phosphate + H2O -> Glycerol 3-phosphate + H+ + Hexadecanoate (n-C16:0)  (periplasm)
   Genes: WP_014795531.1

104. Phospholipase A2 (phosphatidate, n-C16:1) (periplasm)
   H2O + 1,2-dihexadec-9-enoyl-sn-glycerol 3-phosphate -> 1-hexadec-9-enoyl-sn-glycerol 3-phosphate + H+ + Hexadecenoate (n-C16:1)  (periplasm)

105. Lysophospholipase L1 (2-acylglycerophosphotidate, n-C16:1) (periplasm)
   1-hexadec-9-enoyl-sn-glycerol 3-phosphate + H2O -> Glycerol 3-phosphate + H+ + Hexadecenoate (n-C16:1)  (periplasm)
   Genes: WP_014795531.1

106. Phospholipase A2 (phosphatidate, n-C18:0) (periplasm), EC 3.1.1.4
   H2O + 1,2-dioctadecanoyl-sn-glycerol 3-phosphate -> 1-octadecanoyl-sn-glycerol 3-phosphate + H+ + Octadecanoate (n-C18:0)  (periplasm)

107. Lysophospholipase L1 (2-acylglycerophosphotidate, n-C18:0) (periplasm), EC 3.1.1.5
   1-octadecanoyl-sn-glycerol 3-phosphate + H2O -> Glycerol 3-phosphate + H+ + Octadecanoate (n-C18:0)  (periplasm)
   Genes: WP_014795531.1

108. Phospholipase A2 (phosphatidate, n-C18:1) (periplasm)
   H2O + 1,2-dioctadec-11-enoyl-sn-glycerol 3-phosphate -> 1-octadec-11-enoyl-sn-glycerol 3-phosphate + H+ + Octadecenoate (n-C18:1)  (periplasm)

109. Lysophospholipase L1 (2-acylglycerophosphotidate, n-C18:1) (periplasm)
   1-octadec-11-enoyl-sn-glycerol 3-phosphate + H2O -> Glycerol 3-phosphate + H+ + Octadecenoate (n-C18:1)  (periplasm)
   Genes: WP_014795531.1

110. Phospholipase A2 (phosphatidylethanolamine, n-C12:0) (periplasm)
   H2O + Phosphatidylethanolamine (didodecanoyl, n-C12:0) -> 1-Acyl-sn-glycero-3-phosphoethanolamine (n-C12:0) + Dodecanoate (n-C12:0) + H+  (periplasm)

111. Lysophospholipase L1 (2-acylglycerophosphoethanolamine, n-C12:0) (periplasm)
   1-Acyl-sn-glycero-3-phosphoethanolamine (n-C12:0) + H2O -> Dodecanoate (n-C12:0) + Sn-Glycero-3-phosphoethanolamine + H+  (periplasm)
   Genes: WP_014795531.1

112. Phospholipase A2 (phosphatidylethanolamine, n-C14:0) (periplasm)
   H2O + Phosphatidylethanolamine (ditetradecanoyl, n-C14:0) -> 1-Acyl-sn-glycero-3-phosphoethanolamine (n-C14:0) + H+ + Tetradecanoate (n-C14:0)  (periplasm)

113. Lysophospholipase L1 (2-acylglycerophosphoethanolamine, n-C14:0) (periplasm)
   1-Acyl-sn-glycero-3-phosphoethanolamine (n-C14:0) + H2O -> Sn-Glycero-3-phosphoethanolamine + H+ + Tetradecanoate (n-C14:0)  (periplasm)
   Genes: WP_014795531.1

114. Phospholipase A2 (phosphatidylethanolamine, n-C14:1) (periplasm)
   H2O + Phosphatidylethanolamine (ditetradec-7-enoyl, n-C14:1) -> 1-Acyl-sn-glycero-3-phosphoethanolamine (n-C14:1) + H+ + Tetradecenoate (n-C14:1)  (periplasm)

115. Lysophospholipase L1 (2-acylglycerophosphoethanolamine, n-C14:1) (periplasm)
   1-Acyl-sn-glycero-3-phosphoethanolamine (n-C14:1) + H2O -> Sn-Glycero-3-phosphoethanolamine + H+ + Tetradecenoate (n-C14:1)  (periplasm)
   Genes: WP_014795531.1

116. Phospholipase A2 (phosphatidylethanolamine, n-C16:0) (periplasm)
   H2O + Phosphatidylethanolamine (dihexadecanoyl, n-C16:0) -> 1-Acyl-sn-glycero-3-phosphoethanolamine (n-C16:0) + H+ + Hexadecanoate (n-C16:0)  (periplasm)

117. Lysophospholipase L1 (2-acylglycerophosphoethanolamine, n-C16:0) (periplasm)
   1-Acyl-sn-glycero-3-phosphoethanolamine (n-C16:0) + H2O -> Sn-Glycero-3-phosphoethanolamine + H+ + Hexadecanoate (n-C16:0)  (periplasm)
   Genes: WP_014795531.1

118. Phospholipase A2 (phosphatidylethanolamine, n-C16:1) (periplasm)
   H2O + Phosphatidylethanolamine (dihexadec-9enoyl, n-C16:1) -> 1-Acyl-sn-glycero-3-phosphoethanolamine (n-C16:1) + H+ + Hexadecenoate (n-C16:1)  (periplasm)

119. Lysophospholipase L1 (2-acylglycerophosphoethanolamine, n-C16:1) (periplasm)
   1-Acyl-sn-glycero-3-phosphoethanolamine (n-C16:1) + H2O -> Sn-Glycero-3-phosphoethanolamine + H+ + Hexadecenoate (n-C16:1)  (periplasm)
   Genes: WP_014795531.1

120. Phospholipase A2 (phosphatidylethanolamine, n-C18:0) (periplasm)
   H2O + Phosphatidylethanolamine (dioctadecanoyl, n-C18:0) -> 1-Acyl-sn-glycero-3-phosphoethanolamine (n-C18:0) + H+ + Octadecanoate (n-C18:0)  (periplasm)

121. Lysophospholipase L1 (2-acylglycerophosphoethanolamine, n-C18:0) (periplasm)
   1-Acyl-sn-glycero-3-phosphoethanolamine (n-C18:0) + H2O -> Sn-Glycero-3-phosphoethanolamine + H+ + Octadecanoate (n-C18:0)  (periplasm)
   Genes: WP_014795531.1

122. Phospholipase A2 (phosphatidylethanolamine, n-C18:1) (periplasm)
   H2O + Phosphatidylethanolamine (dioctadec-11-enoyl, n-C18:1) -> 1-Acyl-sn-glycero-3-phosphoethanolamine (n-C18:1) + H+ + Octadecenoate (n-C18:1)  (periplasm)

123. Lysophospholipase L1 (2-acylglycerophosphoethanolamine, n-C18:1) (periplasm)
   1-Acyl-sn-glycero-3-phosphoethanolamine (n-C18:1) + H2O -> Sn-Glycero-3-phosphoethanolamine + H+ + Octadecenoate (n-C18:1)  (periplasm)
   Genes: WP_014795531.1

Subsystem: Glycerophospholipid metabolism